# Msh5
Organism: Rattus norvegicus (translated from human by orthology)
Evidence: text mining, prediction, high-throughput screens or automatic expansion of pathway diagrams; not curated as such by hand
Identifier: Q6MG62
Protein name: MutS protein homolog 5

Text-mined or predicted regulation:
1. Transcription factors without a cited paper, each regulates transcription of Msh5: A6IXY6, A6K7B1, A6KID6, Bclaf1, E2f6, Ep300, Fos, Fosl1, Foxa1, Hnf4g, Jun, Jund, Max, Myc, Nfya, Nfyb, Rxra, Sirt6, Sp1, Zbtb7a [ENCODE-proximal]; Egr1 [PAZAR, DoRothEA confidence D]; Hnf4a [ENCODE-proximal, PAZAR, DoRothEA confidence D]